Organism: Cytobacillus gottheilii 1839, genome GCF_018582665.1 (Bacilli); 3 of 3 orthologous groups of one pathway present.

- ThrB, Homoserine kinase (COG0083; EC 2.7.1.39): J1899_RS18715 (WP_214475859.1, 308 aa)
- SrkA, Homoserine kinase (COG2334; EC 2.7.1.39): J1899_RS14640 (WP_214474866.1, 286 aa)
- ThrC, Threonine synthase (COG0498; EC 4.2.3.1): J1899_RS18720 (WP_214475861.1, 353 aa)

Pathway or system: Threonine biosynthesis.
